Organism: Actinokineospora cianjurensis. Proteins placed by automatic annotation (unreviewed entries).

Other members. Genes: CLV68_4135 (A0A421B183)

Pathway: vancomycin biosynthesis (antibiotic biosynthesis) in Actinokineospora cianjurensis.
